NADH dehydrogenase in Streptobacillus moniliformis DSM 12112

Genome GCF_000024565.1 (Fusobacteriota); 1 of 15 orthologous groups present.

- NuoI, Formate hydrogenlyase subunit 6/NADH:ubiquinone oxidoreductase 23 kD subunit (chain I) (COG1143; EC 7.1.1.2): SMON_RS01535 (WP_012858341.1, 1189 aa)
Not found in this genome: NuoB (COG0377), NuoD (COG0649), NuoK (COG0713), NuoA (COG0838), NuoJ (COG0839), NuoC (COG0852), NuoH (COG1005), NuoN (COG1007), NuoM (COG1008), NuoL (COG1009), NuoG (COG1034), NuoF (COG1894), NuoE (COG1905), NDUFA12 (COG3761)
